A KEGG organism pathway
Organism: Erythrobacter mangrovi (Prokaryotes > Bacteria > Alphaproteobacteria > Erythrobacter)
The steps and any description are KEGG's general ones. This genome's genes are matched to them by orthology.
Only part of this genome's gene assignments is listed here.

Reactions:
- trans-Cinnamate => cis-3-(3-Carboxyethenyl)-3,5-cyclohexadiene-1,2-diol. trans-Cinnamate + Oxygen + NADH + H+ <=> cis-3-(3-Carboxyethenyl)-3,5-cyclohexadiene-1,2-diol + NAD+ (R06783, EC 1.14.12.19). Catalysed by 3-phenylpropionate/trans-cinnamate dioxygenase ferredoxin reductase component: HQR01_05160.
- 2-(1,2-Epoxy-1,2-dihydrophenyl)acetyl-CoA <=> 2-Oxepin-2(3H)-ylideneacetyl-CoA (R09837, EC 5.3.3.18). Catalysed by 2-(1,2-epoxy-1,2-dihydrophenyl)acetyl-CoA isomerase: HQR01_08305.
- 3-Oxo-5,6-dehydrosuberyl-CoA => 5-Carboxy-2-pentenoyl-CoA. 3-Oxo-5,6-dehydrosuberyl-CoA + CoA <=> 5-Carboxy-2-pentenoyl-CoA + Acetyl-CoA (R09839, EC 2.3.1.223). Catalysed by 2-(1,2-epoxy-1,2-dihydrophenyl)acetyl-CoA isomerase: HQR01_08305.
- 5-Carboxy-2-pentenoyl-CoA => (3S)-3-Hydroxyadipyl-CoA. 5-Carboxy-2-pentenoyl-CoA + H2O <=> (3S)-3-Hydroxyadipyl-CoA (R06942, EC 4.2.1.17). Catalysed by enoyl-CoA hydratase: HQR01_12600.
- (3S)-3-Hydroxyadipyl-CoA => 3-Oxoadipyl-CoA. (3S)-3-Hydroxyadipyl-CoA + NAD+ <=> 3-Oxoadipyl-CoA + NADH + H+ (R06941, EC 1.1.1.157). Catalysed by 3-hydroxybutyryl-CoA dehydrogenase: HQR01_06625.
- Phenylpropanoate => cis-3-(Carboxy-ethyl)-3,5-cyclo-hexadiene-1,2-diol. Phenylpropanoate + Oxygen + NADH + H+ <=> cis-3-(Carboxy-ethyl)-3,5-cyclo-hexadiene-1,2-diol + NAD+ (R06782, EC 1.14.12.19). Catalysed by 3-phenylpropionate/trans-cinnamate dioxygenase ferredoxin reductase component: HQR01_05160.
- Phenylpyruvate <=> L-Phenylalanine. L-Phenylalanine + 2-Oxoglutarate <=> Phenylpyruvate + L-Glutamate (R00694, EC 2.6.1.57, 2.6.1.9). Catalysed by histidinol-phosphate aminotransferase: HQR01_03990; aromatic-amino-acid transaminase: HQR01_02985.
- Phenylpyruvate => 2-Hydroxyphenylacetate. Phenylpyruvate + Oxygen <=> 2-Hydroxyphenylacetate + CO2 (R01372, EC 1.13.11.27). Catalysed by 4-hydroxyphenylpyruvate dioxygenase: hppD (HQR01_09770).
- 2-Phenylacetamide => Phenylacetic acid. 2-Phenylacetamide + H2O <=> Phenylacetic acid + Ammonia (R02540, EC 3.5.1.4). Catalysed by amidase: HQR01_02055, HQR01_10630, HQR01_11370.
- L-Phenylalanine => 2-Phenylacetamide. L-Phenylalanine + Oxygen <=> 2-Phenylacetamide + CO2 (R00698, EC 1.11.1.21). Catalysed by catalase-peroxidase: katG (HQR01_03850).
- L-Phenylalanine => L-Tyrosine. Tetrahydrobiopterin + L-Phenylalanine + Oxygen <=> Dihydrobiopterin + L-Tyrosine + H2O (R01795, EC 1.14.16.1). Catalysed by phenylalanine-4-hydroxylase: HQR01_04860.

This pathway is Phenylalanine metabolism - Erythrobacter mangrovi.
KEGG pathway emv00360
Class: Metabolism > Amino acid metabolism
